MapMan bin: Protein homeostasis > protein quality control > ribosome-associated chaperone activities > NAC chaperone heterodimer > subunit beta
Species: Physcomitrium patens
Database: MapMan bin assignment (MapMan store resource 542)
Identifier: 19.1.2.1.2
Parent bin: Protein homeostasis > protein quality control > ribosome-associated chaperone activities > NAC chaperone heterodimer

Genes assigned to this bin (5):
pp3c15_17590v3.1, pp3c1_35660v3.1, pp3c2_1200v3.1, pp3c2_2370v3.1, pp3c9_3350v3.1
